A KEGG organism pathway
Organism: Mixta intestinalis (Prokaryotes > Bacteria > Enterobacteria > Mixta)
Genes are placed on KEGG's reference pathway by orthology. The organism may not use every step.

Reaction sequence 1
1) D-Glyceraldehyde 3-phosphate + Pyruvate <=> 1-Deoxy-D-xylulose 5-phosphate. Pyruvate + D-Glyceraldehyde 3-phosphate <=> 1-Deoxy-D-xylulose 5-phosphate + CO2 (R05636, EC 2.2.1.7). Catalysed by 1-deoxy-D-xylulose-5-phosphate synthase: dxs_1 (C7M51_00386).
2) 1-Deoxy-D-xylulose 5-phosphate => 2-C-Methyl-D-erythritol 4-phosphate. 2-C-Methyl-D-erythritol 4-phosphate + NADP+ <=> 1-Deoxy-D-xylulose 5-phosphate + NADPH + H+ (R05688, EC 1.1.1.267). Catalysed by 1-deoxy-D-xylulose-5-phosphate reductoisomerase: dxr (C7M51_00134).
3) 2-C-Methyl-D-erythritol 4-phosphate => 4-(Cytidine 5'-diphospho)-2-C-methyl-D-erythritol. 2-C-Methyl-D-erythritol 4-phosphate + CTP <=> 4-(Cytidine 5'-diphospho)-2-C-methyl-D-erythritol + Diphosphate (R05633, EC 2.7.7.60). Catalysed by 2-C-methyl-D-erythritol 4-phosphate cytidylyltransferase: ispD (C7M51_02526).
4) 4-(Cytidine 5'-diphospho)-2-C-methyl-D-erythritol => 2-Phospho-4-(cytidine 5'-diphospho)-2-C-methyl-D-erythritol. 4-(Cytidine 5'-diphospho)-2-C-methyl-D-erythritol + ATP <=> 2-Phospho-4-(cytidine 5'-diphospho)-2-C-methyl-D-erythritol + ADP (R05634, EC 2.7.1.148). Catalysed by 4-diphosphocytidyl-2-C-methyl-D-erythritol kinase: ispE (C7M51_01089).
5) 2-Phospho-4-(cytidine 5'-diphospho)-2-C-methyl-D-erythritol => 2-C-Methyl-D-erythritol 2,4-cyclodiphosphate. 2-Phospho-4-(cytidine 5'-diphospho)-2-C-methyl-D-erythritol <=> 2-C-Methyl-D-erythritol 2,4-cyclodiphosphate + CMP (R05637, EC 4.6.1.12). Catalysed by 2-C-methyl-D-erythritol 2,4-cyclodiphosphate synthase: ispF_1 (C7M51_02524).
6) 2-C-Methyl-D-erythritol 2,4-cyclodiphosphate => 1-Hydroxy-2-methyl-2-butenyl 4-diphosphate. 2-C-Methyl-D-erythritol 2,4-cyclodiphosphate + 2 Reduced ferredoxin <=> 1-Hydroxy-2-methyl-2-butenyl 4-diphosphate + H2O + 2 Oxidized ferredoxin (R08689, EC 1.17.7.1). Catalysed by (E)-4-hydroxy-3-methylbut-2-enyl-diphosphate synthase: ispG (C7M51_02347). Alternatively: 1-Hydroxy-2-methyl-2-butenyl 4-diphosphate + H2O + Oxidized flavodoxin <=> 2-C-Methyl-D-erythritol 2,4-cyclodiphosphate + Reduced flavodoxin (R10859, EC 1.17.7.3). Catalysed by (E)-4-hydroxy-3-methylbut-2-enyl-diphosphate synthase: ispG.
7) 1-Hydroxy-2-methyl-2-butenyl 4-diphosphate => Isopentenyl diphosphate. 1-Hydroxy-2-methyl-2-butenyl 4-diphosphate + 2 Reduced ferredoxin + 2 H+ <=> Isopentenyl diphosphate + 2 Oxidized ferredoxin + H2O (R05884, EC 1.17.7.4). Catalysed by 4-hydroxy-3-methylbut-2-en-1-yl diphosphate reductase: ispH (C7M51_04332).
8) Isopentenyl diphosphate <=> Dimethylallyl diphosphate (R01123, EC 5.3.3.2). Catalysed by isopentenyl-diphosphate Delta-isomerase: idi (C7M51_00653), fni (C7M51_04206).

Reaction sequence 2
1) Dimethylallyl diphosphate + Isopentenyl diphosphate => Geranyl diphosphate. Dimethylallyl diphosphate + Isopentenyl diphosphate <=> Diphosphate + Geranyl diphosphate (R01658, EC 2.5.1.1). Catalysed by farnesyl diphosphate synthase: ispA (C7M51_00387); geranylgeranyl diphosphate synthase, type II: crtE (C7M51_04205).
2) Geranyl diphosphate + Isopentenyl diphosphate => trans,trans-Farnesyl diphosphate. Geranyl diphosphate + Isopentenyl diphosphate <=> Diphosphate + trans,trans-Farnesyl diphosphate (R02003, EC 2.5.1.10). Catalysed by farnesyl diphosphate synthase: ispA; geranylgeranyl diphosphate synthase, type II: crtE.
3) trans,trans-Farnesyl diphosphate + Isopentenyl diphosphate => Geranylgeranyl diphosphate. trans,trans-Farnesyl diphosphate + Isopentenyl diphosphate <=> Diphosphate + Geranylgeranyl diphosphate (R02061, EC 2.5.1.29). Catalysed by geranylgeranyl diphosphate synthase, type II: crtE.

Further reactions
* trans-Anhydromevalonate 5-phosphate => Isopentenyl phosphate. trans-Anhydromevalonate 5-phosphate <=> Isopentenyl phosphate + CO2 (R12895, EC 4.1.1.126). Catalysed by flavin prenyltransferase: ubiX (C7M51_02120).
* 1-Hydroxy-2-methyl-2-butenyl 4-diphosphate => Dimethylallyl diphosphate. Dimethylallyl diphosphate + 2 Oxidized ferredoxin + H2O <=> 1-Hydroxy-2-methyl-2-butenyl 4-diphosphate + 2 Reduced ferredoxin + 2 H+ (R08210, EC 1.17.7.4). Catalysed by 4-hydroxy-3-methylbut-2-en-1-yl diphosphate reductase: ispH.
* trans,trans-Farnesyl diphosphate => di-trans,poly-cis-Undecaprenyl diphosphate. trans,trans-Farnesyl diphosphate + 8 Isopentenyl diphosphate <=> di-trans,poly-cis-Undecaprenyl diphosphate + 8 Diphosphate (R06447, EC 2.5.1.31). Catalysed by undecaprenyl diphosphate synthase: uppS (C7M51_00135).
* trans,trans-Farnesyl diphosphate => all-trans-Octaprenyl diphosphate. trans,trans-Farnesyl diphosphate + 5 Isopentenyl diphosphate <=> all-trans-Octaprenyl diphosphate + 5 Diphosphate (R09248, EC 2.5.1.90). Catalysed by octaprenyl-diphosphate synthase: ispB (C7M51_04035).

Name of this pathway: Terpenoid backbone biosynthesis - Mixta intestinalis
KEGG pathway mint00900
Class: Metabolism > Metabolism of terpenoids and polyketides

Modules complete in this genome
* C10-C20 isoprenoid biosynthesis, bacteria (M00364)
* C5 isoprenoid biosynthesis, non-mevalonate pathway (M00096)
